Organism: Rattus norvegicus (translated from human by orthology)

Regulation collected from pathway and interaction resources:
- Prkaca activates [this gene product] [BioGRID, DIP, HINT, HPRD, HuRI, IntAct, Kinexus, PhosphoSite, SIGNOR, Wang, iPTMnet, phosphoELM; PMID 21795691, 17148597, 24605759, 25477193, 26496610, 31189917, 32707033, 33961781, 35271311, 27107012, 32296183, 15187164, 33608270]
- [this gene product] ([this gene product]) activates [this gene product] [DIP, HPRD, HPRD-phos, PhosphoSite, SIGNOR, iPTMnet; PMID 7829531, 19651622, 19664995, 20166139, 7479855, 15822905]
- Pja2 (E3 ubiquitin-protein ligase Praja-2) inhibits [this gene product] [SIGNOR; PMID 21423175]
- Signalling regulators without a cited paper, each activates [this gene product]: Ccnb1, Cd2, Cd247, Cdk1, Npy4r, Ppp2r5d [Wang]
- Signalling regulators without a cited paper, each acts on [this gene product]: Pdk1, Prkx [HPRD, PhosphoSite, phosphoELM]
- Foxp3 regulates transcription of [this gene product] [HTRIdb; PMID 20554955]
- Usf2 induces transcription of [this gene product] [ExTRI, NTNU.Curated; PMID 12086590]
- Phosphorylation at Ser112 by [this gene product] [HPRD, KEA, PhosphoSite, SIGNOR, phosphoELM; PMID 19651622, 19664995, 20166139, 7479855, 15822905]; Prkaca [SIGNOR; PMID 15187164]; Prkaca [HPRD, KEA, PhosphoSite, SIGNOR, phosphoELM; PMID 15187164]; Prkx [HPRD, PhosphoSite, phosphoELM]; Pdk1 [HPRD, PhosphoSite, phosphoELM]
- Binding partners, no direction known: A6HTX6 [HINT, HPRD, Lit-BM-17; PMID 10864471, 33961781, 26186194]; Akap10 [HINT, HPRD; PMID 26871637, 9326583]; Akap7 [HINT, HuRI, IntAct; PMID 33961781, 32296183]; Akap9 [HPRD, Wang; PMID 11799244]; Cdk5rap2 [HINT, Wang; PMID 26496610, 33961781, 35709258]; Mapre1 [HINT, Wang; PMID 33961781, 35271311]

Target: Prkar2b
Identifier: P12369
Protein name: cAMP-dependent protein kinase type II-beta regulatory subunit